A KEGG organism pathway
Organism: Corynebacterium camporealensis (Prokaryotes > Bacteria > Actinomycetota > Corynebacterium)
Genes are placed on KEGG's reference pathway by orthology. The organism may not use every step.

[Reaction sequence 1]
1. Acetyl-CoA <=> Acetyl phosphate. Acetyl-CoA + Orthophosphate <=> CoA + Acetyl phosphate (R00230, EC 2.3.1.8). Catalysed by phosphate acetyltransferase: pta (UL81_10300).
2. Acetyl phosphate <=> Acetate. ATP + Acetate <=> ADP + Acetyl phosphate (R00315, EC 2.7.2.1). Catalysed by acetate kinase: ackA (UL81_10295).

[Further reactions]
  L-Alanine <=> Pyruvate. L-Alanine + NAD+ + H2O <=> Pyruvate + Ammonia + NADH + H+ (R00396, EC 1.4.1.1). Catalysed by alanine dehydrogenase: ald (UL81_09015).

[Compounds on the reference map, across all species]
Pyruvate; Acetyl-CoA; L-Glutamate; 2-Oxoglutarate; Acetate; L-Alanine; Acetaldehyde; Sulfite; L-Cysteine; Acetyl phosphate; Taurine; L-Cysteate; Hypotaurine; Sulfoacetaldehyde; 3-Sulfino-L-alanine; Cysteamine; Taurocyamine; N-Phosphotaurocyamine; Taurocholate; 2-Hydroxyethanesulfonate; 5-L-Glutamyl-taurine; Aminoacetaldehyde; Sulfoacetate; Sulfoacetyl-CoA

This pathway is Taurine and hypotaurine metabolism - Corynebacterium camporealensis.
KEGG pathway ccj00430
Class: Metabolism > Metabolism of other amino acids

[Modules complete in this genome]
  Phosphate acetyltransferase-acetate kinase pathway, acetyl-CoA => acetate (M00579)

[Related pathways]
  Cysteine and methionine metabolism; Cyanoamino acid metabolism; Glutathione metabolism; Pyruvate metabolism; Sulfur metabolism
